Protein lipoylation via endogenous pathway in Galbibacter marinus

Class: Protein modification. Proteins placed by automatic annotation (unreviewed entries).

Sub-pathway: protein N(6)-(lipoyl)lysine from octanoyl-[acyl-carrier-protein]
Step 1 of 2: lipoyl(octanoyl) transferase (EC 2.3.1.181). Genes: lipB (I215_05125, K2QM45)
  octanoyl-[ACP] + L-lysyl-[protein] = N(6)-octanoyl-L-lysyl-[protein] + holo-[ACP] + H(+) [RHEA:17665]
Step 2 of 2: lipoyl synthase (EC 2.8.1.8). Genes: lipA (I215_04995, K2Q4X2)
  [[Fe-S] cluster scaffold protein carrying a second [4Fe-4S](2+) cluster] + N(6)-octanoyl-L-lysyl-[protein] + 2 oxidized [2Fe-2S]-[ferredoxin] + 2 S-adenosyl-L-methionine + 4 H(+) = [[Fe-S] cluster scaffold protein] + N(6)-[(R)-dihydrolipoyl]-L-lysyl-[protein] + 4 Fe(3+) + 2 hydrogen sulfide + 2 5'-deoxyadenosine + 2 L-methionine + 2 reduced [2Fe-2S]-[ferredoxin] [RHEA:16585]
